L-serine biosynthesis in Bradyrhizobium pachyrhizi

Class: Amino-acid biosynthesis. Proteins placed by automatic annotation (unreviewed entries).

Sub-pathway: L-serine from 3-phospho-D-glycerate
Step 1 of 3: phosphoglycerate dehydrogenase (EC 1.1.1.95); 2-oxoglutarate reductase (EC 1.1.1.399). Genes: serA (GPL21_00180, A0A844SM35), GPL21_37125 (A0A844T2R7)
  (2R)-3-phosphoglycerate + NAD(+) = 3-phosphooxypyruvate + NADH + H(+) [RHEA:12641]
  (R)-2-hydroxyglutarate + NAD(+) = 2-oxoglutarate + NADH + H(+) [RHEA:49612]
Step 2 of 3: phosphoserine transaminase (EC 2.6.1.52). Genes: GPL21_37130 (A0A844T7R2)
  O-phospho-L-serine + 2-oxoglutarate = 3-phosphooxypyruvate + L-glutamate [RHEA:14329]
Step 3 of 3: phosphoserine phosphatase (EC 3.1.3.3). Genes: serB (GPL21_34580, A0A844SXY2)
  O-phospho-D-serine + H2O = D-serine + phosphate [RHEA:24873]
  O-phospho-L-serine + H2O = L-serine + phosphate [RHEA:21208]
